PTPRO
Organism: Homo sapiens
Modification: phosphorylation
Evidence: text mining, prediction, high-throughput screens or automatic expansion of pathway diagrams; not curated as such by hand; the effect may be indirect
Protein name: Receptor-type tyrosine-protein phosphatase O

Proteins and sites reported downstream:
1. EGFR: Tyr869 [REACH; PMID 25301722]
2. NTRK3: Tyr516 [Reactome]; Tyr705 [Reactome]; Tyr709 [Reactome]; Tyr710 [Reactome]; Tyr834 [Reactome]